L-phenylalanine degradation in Bombus impatiens

Class: Amino-acid degradation. Proteins placed by automatic annotation (unreviewed entries).

Sub-pathway: acetoacetate and fumarate from L-phenylalanine
Step 1 of 6: phenylalanine 4-monooxygenase (EC 1.14.16.1). Genes: LOC100749265 (A0A6P3DWG8)
  (6R)-L-erythro-5,6,7,8-tetrahydrobiopterin + L-phenylalanine + O2 = (4aS,6R)-4a-hydroxy-L-erythro-5,6,7,8-tetrahydrobiopterin + L-tyrosine [RHEA:20273]
Step 2 of 6: tyrosine transaminase (EC 2.6.1.5); aromatic-amino-acid transaminase (EC 2.6.1.57). Genes: LOC100740664 (A0A6P3E0E2)
  L-tyrosine + 2-oxoglutarate = 3-(4-hydroxyphenyl)pyruvate + L-glutamate [RHEA:15093]
Step 4 of 6: homogentisate 1,2-dioxygenase (EC 1.13.11.5). Genes: LOC100749161 (A0A6P3DNX4)
  homogentisate + O2 = 4-maleylacetoacetate + H(+) [RHEA:15449]
Step 5 of 6: maleylacetoacetate isomerase (EC 5.2.1.2); glutathione transferase (EC 2.5.1.18). Genes: LOC100741647 (A0A6P3V6J5)
  4-maleylacetoacetate = 4-fumarylacetoacetate [RHEA:14817]
  RX + glutathione = an S-substituted glutathione + a halide anion + H(+) [RHEA:16437]
Step 6 of 6: fumarylacetoacetase (EC 3.7.1.2). Genes: LOC100740317 (A0A6P3E3E0)
  4-fumarylacetoacetate + H2O = acetoacetate + fumarate + H(+) [RHEA:10244]
